A KEGG organism pathway
Organism: Sphingomonas aliaeris (Prokaryotes > Bacteria > Alphaproteobacteria > Sphingomonas)
Derived from the reference map by orthology, which does not show that the pathway is active here.

## Interactions and regulation (reference wiring, genes placed by orthology)
  H5J25_09470 [ptsH] activates H5J25_09465 [manXa] by phosphorylation.
  H5J25_09465 [manXa] is linked to D-Mannose 6-phosphate (relation type not given).
  D-Mannose is linked to H5J25_09465 [manXa] (relation type not given).
  Nitrogen is linked to H5J25_17730 [ptsN] (relation type not given).

## Genes
  H5J25_09470: HPr family phosphocarrier protein [K02784]
  H5J25_09465: PTS sugar transporter subunit IIA [K02793; EC 2.7.1.191]
  H5J25_17730: PTS sugar transporter subunit IIA [K02806; EC 2.7.1.-]

This pathway is Phosphotransferase system (PTS) - Sphingomonas aliaeris.
KEGG pathway sari02060
Class: Environmental Information Processing > Membrane transport
